Organism: Arthrobacter bussei. Proteins placed by automatic annotation (unreviewed entries).

Member: pyridoxal 5'-phosphate synthase (glutamine hydrolyzing) (EC 4.3.3.6). Genes: pdxS (FNH21_09825, A0A7X1NQF9)
  aldehydo-D-ribose 5-phosphate + D-glyceraldehyde 3-phosphate + L-glutamine = pyridoxal 5'-phosphate + L-glutamate + phosphate + 3 H2O + H(+) [RHEA:31507]
Member: pyridoxal 5'-phosphate synthase (glutamine hydrolyzing) (EC 4.3.3.6); glutaminase (EC 3.5.1.2). Genes: pdxT (FNH21_09780, A0A7X1TNW0)
  aldehydo-D-ribose 5-phosphate + D-glyceraldehyde 3-phosphate + L-glutamine = pyridoxal 5'-phosphate + L-glutamate + phosphate + 3 H2O + H(+) [RHEA:31507]
  L-glutamine + H2O = L-glutamate + NH4(+) [RHEA:15889]

Pathway: pyridoxal 5'-phosphate biosynthesis (cofactor biosynthesis) in Arthrobacter bussei.
